EMBL GEMs Aquabacterium parvum B6: Murein Recycling
Organism: Aquabacterium parvum B6
30 reactions and 21 genes.
The model file names no subsystems; reactions are grouped by the subsystem or pathway that their identifiers have in BiGG, VMH, KEGG or MetaCyc, so a group may be only a fragment of its pathway.

- H2O + Two disacharide linked murein units, pentapeptide crosslinked tetrapeptide (A2pm->D-ala) (middle of chain) -> Two linked disacharide pentapeptide and tetrapeptide murein units (uncrosslinked, middle of chain) in the periplasm. Murein D,D-endopeptidase (murein5px4p) (periplasm), encoded by WP_058086948.1 or WP_083506270.1.
- H2O + Three disacharide linked murein units (tetrapeptide crosslinked tetrapeptide (A2pm->D-ala) & tetrapeptide corsslinked tetrapeptide (A2pm->D-ala)) (middle of chain) -> Three disacharide linked murein units (tetrapeptide crosslinked tetrapeptide (A2pm->D-ala), one uncrosslinked tetrapaptide) (middle of chain) in the periplasm. Murein D,D-endopeptidase (murein4px4px4p) (periplasm), encoded by WP_058086948.1 or WP_083506270.1.
- Three disacharide linked murein units (tetrapeptide crosslinked tetrapeptide (A2pm->D-ala), one uncrosslinked tetrapaptide) (middle of chain) -> N-Acetyl-D-glucosamine(anhydrous)N-Acetylmuramyl-tetrapeptide + Two disacharide linked murein units, tetrapeptide corsslinked tetrapeptide (A2pm->D-ala) (middle of chain) in the periplasm. Murein lytic transglycosylase (murein4px4p4p) (periplasm), encoded by WP_058089412.1 or WP_083505714.1 or WP_083505851.1 or WP_083505923.1 or WP_083506160.1 or WP_083506172.1 or WP_083506273.1.
- N-Acetyl-D-glucosamine(anhydrous)N-Acetylmuramyl-tetrapeptide + H2O -> L-alanine-D-glutamate-meso-2,6-diaminoheptanedioate-D-alanine + N-Acetyl-D-glucosamine(anhydrous)N-Acetylmuramic acid in the periplasm. N-Acetyl-D-glucosamine(anhydrous)N-Acetylmuramyl-tetrapeptide amidase (periplasm), encoded by WP_058089143.1.
- ATP [cytosol] + H2O [cytosol] + L-alanine-D-glutamate-meso-2,6-diaminoheptanedioate-D-alanine [periplasm] -> L-alanine-D-glutamate-meso-2,6-diaminoheptanedioate-D-alanine [cytosol] + ADP [cytosol] + H+ [cytosol] + Phosphate [cytosol]. Tetrapeptide (LalaDgluMdapDala) transport via ABC system (periplasm), no gene assigned.
- L-alanine-D-glutamate-meso-2,6-diaminoheptanedioate-D-alanine + H2O -> L-alanine-D-glutamate-meso-2,6-diaminoheptanedioate + D-Alanine in the cytosol. Tetrapeptide L,D-carboxypeptidase, encoded by WP_058087486.1.
- L-alanine-D-glutamate-meso-2,6-diaminoheptanedioate + ATP + UDP-N-acetylmuramate -> ADP + H+ + Phosphate + UDP-N-acetylmuramoyl-L-alanyl-D-gamma-glutamyl-meso-2,6-diaminopimelate in the cytosol. UDP-N-acetylmuramate:L-alanyl-gamma-D-glutamyl-meso-diaminopimelate ligase, encoded by WP_058087967.1.
- L-alanine-D-glutamate-meso-2,6-diaminoheptanedioate-D-alanine + ATP + UDP-N-acetylmuramate -> ADP + H+ + Phosphate + UDP-N-acetylmuramoyl-L-alanyl-D-gamma-glutamyl-meso-2,6-diaminopimelate-D-alanine in the cytosol. UDP-N-acetylmuramate:L-alanyl-gamma-D-glutamyl-meso-diaminopimelate-D-alanine ligase, encoded by WP_058087967.1.
- H2O + UDP-N-acetylmuramoyl-L-alanyl-D-gamma-glutamyl-meso-2,6-diaminopimelate-D-alanine -> D-Alanine + UDP-N-acetylmuramoyl-L-alanyl-D-gamma-glutamyl-meso-2,6-diaminopimelate in the cytosol. UDP-N-acetylmuramoyl-L-alanyl-D-gamma-glutamyl-meso-2,6-diaminopimelate-D-alanine L,D-carboxypeptidase, encoded by WP_058087486.1.
- N-Acetyl-D-glucosamine(anhydrous)N-Acetylmuramic acid [periplasm] + H+ [periplasm] -> N-Acetyl-D-glucosamine(anhydrous)N-Acetylmuramic acid [cytosol] + H+ [cytosol]. GlcNAc-anhMurNAc transport in via proton symport (periplasm), encoded by WP_058087335.1.
- N-Acetyl-D-glucosamine(anhydrous)N-Acetylmuramic acid + H2O -> N-Acetyl-D-glucosamine + 1,6-anhydrous-N-Acetylmuramate in the cytosol. N-Acetyl-D-glucosamine(anhydrous)N-Acetylmuramyl beta -1,4-N-acetylglucosaminidase, encoded by WP_083505744.1.
- N-Acetyl-D-glucosamine + ATP -> N-Acetyl-D-glucosamine 6-phosphate + ADP + H+ in the cytosol. N-acetylglucosamine kinase (EC 2.7.1.59), no gene assigned.
- 1,6-anhydrous-N-Acetylmuramate + ATP + H2O -> N-acetylmuramate 6-phosphate + ADP + H+ in the cytosol. 1,6-anhydrous-N-Acetylmuramate kinase, encoded by WP_083506167.1.
- N-Acetyl-D-glucosamine(anhydrous)N-Acetylmuramyl-tetrapeptide [periplasm] + H+ [periplasm] -> N-Acetyl-D-glucosamine(anhydrous)N-Acetylmuramyl-tetrapeptide [cytosol] + H+ [cytosol]. GlcNAc-anhMurNAc tetrapeptide transport in via proton symport (periplasm), encoded by WP_058087335.1.
- N-Acetyl-D-glucosamine(anhydrous)N-Acetylmuramyl-tetrapeptide + H2O -> L-alanine-D-glutamate-meso-2,6-diaminoheptanedioate-D-alanine + N-Acetyl-D-glucosamine(anhydrous)N-Acetylmuramic acid in the cytosol. N-Acetyl-D-glucosamine(anhydrous)N-Acetylmuramyl-tetrapeptide amidase, encoded by WP_058089174.1.
- N-Acetyl-D-glucosamine(anhydrous)N-Acetylmuramyl-tetrapeptide + H2O -> D-Alanine + N-Acetyl-D-glucosamine(anhydrous)N-Acetylmuramyl-tripeptide in the cytosol. N-Acetyl-D-glucosamine(anhydrous)N-Acetylmuramyl-tetrapeptide L,D-carboxypeptidase, encoded by WP_058087486.1.
- N-Acetyl-D-glucosamine(anhydrous)N-Acetylmuramyl-tripeptide + H2O -> L-alanine-D-glutamate-meso-2,6-diaminoheptanedioate + N-Acetyl-D-glucosamine(anhydrous)N-Acetylmuramic acid in the cytosol. N-Acetyl-D-glucosamine(anhydrous)N-Acetylmuramyl-tripeptide amidase, encoded by WP_058089174.1.
- N-Acetyl-D-glucosamine(anhydrous)N-Acetylmuramyl-tripeptide + H2O -> N-Acetyl-D-glucosamine + 1,6-anhydrous-N-Acetylmuramyl-tripeptide in the cytosol. N-Acetyl-D-glucosamine(anhydrous)N-Acetylmuramyl-tripeptide beta -1,4-N-acetylglucosaminidase, encoded by WP_083505744.1.
- 1,6-anhydrous-N-Acetylmuramyl-tripeptide + H2O -> L-alanine-D-glutamate-meso-2,6-diaminoheptanedioate + 1,6-anhydrous-N-Acetylmuramate in the cytosol. Anhydrous-N-Acetylmuramyl-tripeptide amidase, encoded by WP_058089174.1.
- N-Acetyl-D-glucosamine(anhydrous)N-Acetylmuramyl-tetrapeptide + H2O -> N-Acetyl-D-glucosamine + 1,6-anhydrous-N-Acetylmuramyl-tetrapeptide in the cytosol. N-Acetyl-D-glucosamine(anhydrous)N-Acetylmuramyl-tetrapeptide beta -1,4-N-acetylglucosaminidase, encoded by WP_083505744.1.
- 1,6-anhydrous-N-Acetylmuramyl-tetrapeptide + H2O -> L-alanine-D-glutamate-meso-2,6-diaminoheptanedioate-D-alanine + 1,6-anhydrous-N-Acetylmuramate in the cytosol. Anhydrous-N-Acetylmuramyl-tetrapeptide amidase, encoded by WP_058089174.1.
- 1,6-anhydrous-N-Acetylmuramyl-tetrapeptide + H2O -> D-Alanine + 1,6-anhydrous-N-Acetylmuramyl-tripeptide in the cytosol. Anhydrous-N-Acetylmuramyl-tetrapeptide L,D-carboxypeptidase, encoded by WP_058087486.1.
- H2O + Two disacharide linked murein units, tetrapeptide corsslinked tetrapeptide (A2pm->D-ala) (middle of chain) -> Two linked disacharide tetrapeptide murein units (uncrosslinked, middle of chain) in the periplasm. Murein D,D-endopeptidase (murein4px4p) (periplasm), encoded by WP_058086948.1 or WP_083506270.1.
- Two linked disacharide tetrapeptide murein units (uncrosslinked, middle of chain) -> 2 N-Acetyl-D-glucosamine(anhydrous)N-Acetylmuramyl-tetrapeptide in the periplasm. Murein lytic transglycosylase (murein4p4p) (periplasm), encoded by WP_058089412.1 or WP_083505714.1 or WP_083505851.1 or WP_083505923.1 or WP_083506160.1 or WP_083506172.1 or WP_083506273.1.
- H2O + Two disacharide linked murein units, pentapeptide corsslinked tripeptide (A2pm->A2pm) (middle of chain) -> Two linked disacharide pentapeptide and tripeptide murein units (uncrosslinked, middle of chain) in the periplasm. Murein L,D-endopeptidase (murein5px3p) (periplasm), encoded by WP_058088135.1 or WP_083505742.1 or WP_083506143.1 or WP_083506168.1 or WP_083506274.1.
- Two linked disacharide tetrapeptide and tripeptide murein units (uncrosslinked, middle of chain) -> N-Acetyl-D-glucosamine(anhydrous)N-Acetylmuramyl-tripeptide + N-Acetyl-D-glucosamine(anhydrous)N-Acetylmuramyl-tetrapeptide in the periplasm. Murein lytic transglycosylase (murein4p3p) (periplasm), encoded by WP_058089412.1 or WP_083505714.1 or WP_083505851.1 or WP_083505923.1 or WP_083506160.1 or WP_083506172.1 or WP_083506273.1.
- N-Acetyl-D-glucosamine(anhydrous)N-Acetylmuramyl-tripeptide + H2O -> L-alanine-D-glutamate-meso-2,6-diaminoheptanedioate + N-Acetyl-D-glucosamine(anhydrous)N-Acetylmuramic acid in the periplasm. N-Acetyl-D-glucosamine(anhydrous)N-Acetylmuramyl-tripeptide amidase (periplasm), encoded by WP_058089143.1.
- ATP [cytosol] + H2O [cytosol] + L-alanine-D-glutamate-meso-2,6-diaminoheptanedioate [periplasm] -> L-alanine-D-glutamate-meso-2,6-diaminoheptanedioate [cytosol] + ADP [cytosol] + H+ [cytosol] + Phosphate [cytosol]. Tripeptide (LalaDgluMdap) transport via ABC system (periplasm), no gene assigned.
- N-Acetyl-D-glucosamine(anhydrous)N-Acetylmuramyl-tripeptide [periplasm] + H+ [periplasm] -> N-Acetyl-D-glucosamine(anhydrous)N-Acetylmuramyl-tripeptide [cytosol] + H+ [cytosol]. GlcNAc-anhMurNAc tripeptide transport in via proton symport (periplasm), encoded by WP_058087335.1.
- Two linked disacharide tripeptide murein units (uncrosslinked, middle of chain) -> 2 N-Acetyl-D-glucosamine(anhydrous)N-Acetylmuramyl-tripeptide in the periplasm. Murein lytic transglycosylase (murein3p3p) (periplasm), encoded by WP_058089412.1 or WP_083505714.1 or WP_083505851.1 or WP_083505923.1 or WP_083506160.1 or WP_083506172.1 or WP_083506273.1.